# KEGG_ADENYLYLSULFATE_KINASE

Organism: Populus trichocarpa
Source: PlantGSEA

adenylylsulfate kinase

Genes (3):
- Potri.013G057900
- Potri.001G293400
- Potri.009G088100
